Hippo signaling pathway - fly - Budorcas taxicolor (takin)
KEGG pathway btax04391
Organism: Budorcas taxicolor (takin) (Eukaryotes > Animals > Mammals > Artiodactyla)
Derived from the reference map by orthology, which does not show that the pathway is active here.
Class: Environmental Information Processing > Signal transduction

Hippo signaling is an evolutionarily conserved signaling pathway that controls organ size during development from flies to humans. The core of the drosophila pathway is a kinase cascade consisting of four proteins including Hippo, Salvador, Warts and Mats. Upon activation by stimuli such as high cell density in cell culture, the Hippo pathway kinase cascade phosphorylates and inhibits the transcriptional co-activator Yorkie, thereby promoting cell apoptosis and restricting organ size overgrowth. When the Hippo pathway is inactivated, Yorkie translocates into the nucleus to bind to transcriptional factors to promote cell growth and proliferation.

## Interactions and regulation (reference wiring, genes placed by orthology)
FJX1 inhibits DCHS1/DCHS2.
DCHS1/DCHS2 binds FAT4.
CSNK1E activates FAT4 by phosphorylation.
LIX1L activates FAT4.
LLGL2/LLGL1 inhibits PRKCI.
PRKCI indirectly activates RASSF4/RASSF2.
RASSF4/RASSF2 inhibits STK3.
STK3 activates LATS1/LATS2 and MOB1B/MOB1A by phosphorylation.
LATS1/LATS2 inhibits YAP1 by phosphorylation.
ACTB/ACTG1 indirectly inhibits LATS1/LATS2.
RERE binds FAT4.
FJX1 activates FAT4.
TP63 activates STK3.
MAPK8/MAPK10/MAPK9 indirectly inhibits LATS1/LATS2.
NF2/128046522 [NF2] binds WWC1.
NF2/128046522 [NF2] activates SAV1.
WWC1 activates SAV1.
The complex of YAP1 + TEAD4 group (TEAD4, TEAD3, TEAD1, TEAD2) induces expression of CCNE2/CCNE1, MYC, WWC1, FJX1, CRB2/CRB1 and WNT1.
CRB2/CRB1 binds CRB2/CRB1.
AJUBA/WTIP/LIMD1 inhibits SAV1 and LATS1/LATS2.
LLGL2/LLGL1 indirectly inhibits YAP1.
The complex of TSHZ2/TSHZ3/TSHZ1 + YAP1 induces expression of MYC.

## Genes
WNT1 (128048884): proto-oncogene Wnt-1 [K03209]
PPP2R1B (128060694): serine/threonine-protein phosphatase 2A 65 kDa regulatory subunit A beta isoform isoform X1 [K03456]
PPP2R1A (128063523): serine/threonine-protein phosphatase 2A 65 kDa regulatory subunit A alpha isoform [K03456]
128070222: serine/threonine-protein phosphatase 2A 65 kDa regulatory subunit A alpha isoform-like [K03456]
128070224: serine/threonine-protein phosphatase 2A 65 kDa regulatory subunit A alpha isoform-like [K03456]
PARD3 (128058577): partitioning defective 3 homolog isoform X1 [K04237]
PPP2R2C (128049472): protein phosphatase 2, regulatory subunit B, gamma isoform X1 [K04354]
PPP2R2B (128051169): serine/threonine-protein phosphatase 2A 55 kDa regulatory subunit B beta isoform [K04354]
PPP2R2A (128052002): serine/threonine-protein phosphatase 2A 55 kDa regulatory subunit B alpha isoform [K04354]
PPP2R2D (128067781): LOW QUALITY PROTEIN: serine/threonine-protein phosphatase 2A 55 kDa regulatory subunit B delta isoform [K04354]
MYC (128059120): myc proto-oncogene protein [K04377]
PPP2CA (128051757): serine/threonine-protein phosphatase 2A catalytic subunit alpha isoform [K04382; EC 3.1.3.16]
PPP2CB (128068193): serine/threonine-protein phosphatase 2A catalytic subunit beta isoform [K04382; EC 3.1.3.16]
STK3 (128059540): serine/threonine-protein kinase 3 [K04412]
MAPK8 (128047244): mitogen-activated protein kinase 8 isoform X1 [K04440; EC 2.7.11.24]
MAPK10 (128049619): mitogen-activated protein kinase 10 [K04440; EC 2.7.11.24]
MAPK9 (128051495): mitogen-activated protein kinase 9 isoform X1 [K04440; EC 2.7.11.24]
SMAD1 (128062080): mothers against decapentaplegic homolog 1 [K04676]
RERE (128061541): arginine-glutamic acid dipeptide repeats protein [K05628]
ACTB (128043956): actin, cytoplasmic 1 [K05692]
ACTG1 (128064385): actin, cytoplasmic 2 [K05692]
PRKCI (128047071): protein kinase C iota type [K06069; EC 2.7.11.13]
PALS1 (128054335): protein PALS1 [K06091]
PARD6B (128058731): partitioning defective 6 homolog beta [K06093]
PARD6A (128063627): partitioning defective 6 homolog alpha [K06093]
PARD6G (128067538): partitioning defective 6 homolog gamma [K06093]
LLGL2 (128065067): LLGL scribble cell polarity complex component 2 [K06094]
LLGL1 (128065222): lethal(2) giant larvae protein homolog 1 isoform X1 [K06094]
MPDZ (128052874): multiple PDZ domain protein [K06095]
CCNE2 (128059332): G1/S-specific cyclin-E2 [K06626]
CCNE1 (128063478): G1/S-specific cyclin-E1 [K06626]
128049733: 14-3-3 protein epsilon-like [K06630]
YWHAE (128064436): 14-3-3 protein epsilon isoform X1 [K06630]
MOB1B (128049773): MOB kinase activator 1 [K06685]
MOB1A (128056336): MOB kinase activator 1 [K06685]
LATS1 (128053391): serine\/threonine-protein kinase LATS1 [K08791; EC 2.7.11.1]
LATS2 (128057498): serine\/threonine-protein kinase LATS2 [K08791; EC 2.7.11.1]
CSNK1E (128048902): casein kinase I isoform X1 [K08960; EC 2.7.11.1]
TSHZ2 (128058410): teashirt [K09236]
TSHZ3 (128063621): teashirt [K09236]
TSHZ1 (128067251): teashirt [K09236]
TEAD4 (128047709): transcriptional enhancer factor [K09448]
TEAD3 (128056395): transcriptional enhancer factor [K09448]
TEAD1 (128060256): transcriptional enhancer factor [K09448]
TEAD2 (128062893): transcriptional enhancer factor [K09448]
RASSF4 (128047324): Ras association domain-containing protein 2/4 [K09851]
RASSF2 (128058631): Ras association domain-containing protein 2/4 [K09851]
TP63 (128052642): tumor protein p63 [K10149]
DLG1 (128053795): disks large homolog 1 [K12076]
SCRIB (128059152): protein scribble [K16175]
128054333: 14-3-3 protein zeta/delta-like [K16197]
YWHAQ (128055931): 14-3-3 protein theta [K16197]
YWHAB (128058124): 14-3-3 protein beta/alpha [K16197]
128058395: 14-3-3 protein theta-like [K16197]
YWHAZ (128059098): 14-3-3 protein zeta/delta [K16197]
DCHS1 (128060140): protocadherin-16 [K16507]
DCHS2 (128062540): protocadherin-23 [K16507]
FAT4 (128062356): protocadherin Fat 4 [K16669]
LIX1L (128044933): LIX1-like protein [K16673]
FJX1 (128060652): four-jointed box protein 1 [K16674]
ZDHHC14 (128053281): palmitoyltransferase ZDHHC14 [K16675; EC 2.3.1.225]
ZDHHC18 (128068992): palmitoyltransferase ZDHHC18 [K16675; EC 2.3.1.225]
LPP (128049422): lipoma-prefererred partner [K16676]
CRB2 (128056833): protein crumbs [K16681]
CRB1 (128061676): protein crumbs [K16681]
AJUBA (128054416): LIM domain-containing protein ajuba [K16682]
WTIP (128062804): Wilms tumor protein 1-interacting protein [K16682]
LIMD1 (128063757): LIM domain-containing protein 1 [K16682]
128046522: LOW QUALITY PROTEIN: merlin-like [K16684]
NF2 (128062411): merlin isoform X1 [K16684]
WWC1 (128051104): protein KIBRA [K16685]
SAV1 (128054436): scaffold protein salvador [K16686]
YAP1 (128060123): transcriptional coactivator YAP1 [K16687]
DLG5 (128047377): discs large protein 5 [K24050]
